Pathway: DNA replication - Sulfonitrofixus jiaomeiensis
KEGG pathway sji03030
Organism: Sulfonitrofixus jiaomeiensis (Prokaryotes > Bacteria > Campylobacterota > Sulfonitrofixus)
Genes are placed on KEGG's reference pathway by orthology. The organism may not use every step.
Only part of this genome's gene assignments is listed here.
Class: Genetic Information Processing > Replication and repair

[Genes]
  ligA (WCY20_09210): DNA ligase (NAD+) [K01972; EC 6.5.1.2]
  dnaG (WCY20_00435): DNA primase [K02316; EC 2.7.7.101]
  dnaE (WCY20_08675): DNA polymerase III subunit alpha [K02337; EC 2.7.7.7]
  dnaN (WCY20_00010): DNA polymerase III subunit beta [K02338; EC 2.7.7.7]
  WCY20_10375: 3'-5' exonuclease [K02342; EC 2.7.7.7]
  WCY20_11120: DNA polymerase III subunit gamma/tau [K02343; EC 2.7.7.7]
